A KEGG organism pathway
Organism: Tautonia plasticadhaerens (Prokaryotes > Bacteria > Planctomycetota > Tautonia)
Genes are placed on KEGG's reference pathway by orthology. The organism may not use every step.

[Reaction sequence 1]
1) L-Glutamate => N-Acetyl-L-glutamate. Acetyl-CoA + L-Glutamate <=> CoA + N-Acetyl-L-glutamate (R00259, EC 2.3.1.1). Catalysed by amino-acid N-acetyltransferase: argA (ElP_31510); glutamate N-acetyltransferase / amino-acid N-acetyltransferase: argJ (ElP_17940).
2) N-Acetyl-L-glutamate => N-Acetyl-L-glutamate 5-phosphate. ATP + N-Acetyl-L-glutamate <=> ADP + N-Acetyl-L-glutamate 5-phosphate (R02649, EC 2.7.2.8). Catalysed by acetylglutamate kinase: argB (ElP_17860).
3) N-Acetyl-L-glutamate 5-phosphate => N-Acetyl-L-glutamate 5-semialdehyde. N-Acetyl-L-glutamate 5-semialdehyde + Orthophosphate + NADP+ <=> N-Acetyl-L-glutamate 5-phosphate + NADPH + H+ (R03443, EC 1.2.1.38). Catalysed by N-acetyl-gamma-glutamyl-phosphate reductase: argC (ElP_09340).
4) N-Acetyl-L-glutamate 5-semialdehyde => N-Acetylornithine. N-Acetylornithine + 2-Oxoglutarate <=> N-Acetyl-L-glutamate 5-semialdehyde + L-Glutamate (R02283, EC 2.6.1.11). Catalysed by acetylornithine/N-succinyldiaminopimelate aminotransferase: argD (ElP_17870).
5) N-Acetylornithine => L-Ornithine. N-Acetylornithine + H2O <=> Acetate + L-Ornithine (R00669, EC 3.5.1.16). Catalysed by acetylornithine deacetylase: argE (ElP_15250), ElP_45130. Alternatively: N-Acetylornithine + L-Glutamate <=> L-Ornithine + N-Acetyl-L-glutamate (R02282, EC 2.3.1.35). Catalysed by glutamate N-acetyltransferase / amino-acid N-acetyltransferase: argJ.

[Reaction sequence 2]
1) Ammonia => L-Glutamine. ATP + L-Glutamate + Ammonia <=> ADP + Orthophosphate + L-Glutamine (R00253, EC 6.3.1.2). Catalysed by glutamine synthetase: glnA_1 (ElP_11920), glnA_2 (ElP_23760), glnT (ElP_25580).
2) L-Glutamine => Carbamoyl phosphate. 2 ATP + L-Glutamine + HCO3- + H2O <=> 2 ADP + Orthophosphate + L-Glutamate + Carbamoyl phosphate (R00575, EC 6.3.5.5). Catalysed by carbamoyl-phosphate synthase large subunit: carB (ElP_14550); carbamoyl-phosphate synthase small subunit: carA (ElP_44760).
3) Carbamoyl phosphate => L-Citrulline. Carbamoyl phosphate + L-Ornithine <=> Orthophosphate + L-Citrulline (R01398, EC 2.1.3.3). Catalysed by ornithine carbamoyltransferase: argF (ElP_17880).
4) L-Citrulline => N-(L-Arginino)succinate. ATP + L-Citrulline + L-Aspartate <=> AMP + Diphosphate + N-(L-Arginino)succinate (R01954, EC 6.3.4.5). Catalysed by argininosuccinate synthase: argG (ElP_10300).
5) N-(L-Arginino)succinate => L-Arginine. N-(L-Arginino)succinate <=> Fumarate + L-Arginine (R01086, EC 4.3.2.1). Catalysed by argininosuccinate lyase: ElP_45480.
6) L-Arginine => CO2 + Ammonia. L-Arginine + 2 H2O <=> L-Ornithine + CO2 + 2 Ammonia (R13308, EC 3.5.3.27). Catalysed by arginine dihydrolase: ElP_46070.

[Further reactions]
- N-Acetyl-L-citrulline => L-Citrulline. N-Acetyl-L-citrulline + H2O <=> Acetate + L-Citrulline (R09107, EC 3.5.1.16). Catalysed by acetylornithine deacetylase: argE, ElP_45130.
- L-Glutamate <=> Ammonia. L-Glutamate + NAD+ + H2O <=> 2-Oxoglutarate + Ammonia + NADH + H+ (R00243, EC 1.4.1.3). Catalysed by glutamate dehydrogenase (NAD(P)+): gdhA (ElP_65760).
- L-Glutamate <=> Ammonia. L-Glutamate + NADP+ + H2O <=> 2-Oxoglutarate + Ammonia + NADPH + H+ (R00248, EC 1.4.1.3). Catalysed by glutamate dehydrogenase (NAD(P)+): gdhA.
- L-Glutamine => Ammonia. L-Glutamine + H2O <=> L-Glutamate + Ammonia (R00256, EC 3.5.1.2, 6.3.5.5). Catalysed by carbamoyl-phosphate synthase large subunit: carB; carbamoyl-phosphate synthase small subunit: carA; phosphoribosylformylglycinamidine synthase subunit PurQ / glutaminase: purQ (ElP_60170).
- Urea => Ammonia + HCO3-. Urea + 2 H2O <=> HCO3- + 2 Ammonia (R13420, EC 3.5.1.5). Catalysed by urease subunit alpha: ureC (ElP_04400); urease subunit beta: ureA_2 (ElP_04390); urease subunit gamma: ureA_1 (ElP_04380).
- 2-Oxoglutarate => L-Glutamate. L-Aspartate + 2-Oxoglutarate <=> Oxaloacetate + L-Glutamate (R00355, EC 2.6.1.1). Catalysed by aspartate aminotransferase: ElP_33170.

Name of this pathway: Arginine biosynthesis - Tautonia plasticadhaerens
KEGG pathway tpla00220
Class: Metabolism > Amino acid metabolism

[Modules complete in this genome]
- Ornithine biosynthesis, glutamate => ornithine (M00028)
- Arginine biosynthesis, ornithine => arginine (M00844)
- Ornithine-ammonia cycle (M00978)
